Amino acids and related molecules in Tenuibacillus multivorans CGMCC 1 3442
Subsystem of EMBL GEMs Tenuibacillus multivorans CGMCC 1 3442, a genome-scale metabolic model of Tenuibacillus multivorans CGMCC 1 3442. It holds 15 reactions and 11 genes.
The model file names no subsystems; reactions are grouped by the subsystem or pathway that their identifiers have in BiGG, VMH, KEGG or MetaCyc, so a group may be only a fragment of its pathway.

1. Tetrahydrodipicolinate acetyltransferase, EC 2.3.1.-, 2.3.1.89
   Acetyl-CoA + H2O + 2,3,4,5-Tetrahydrodipicolinate => CoA + N Acetyl L 2 amino 6 oxopimelate  (cytosol)
   Genes: WP_093855827.1

2. Acetyl L L diaminopimelate aminotransferase
   L-Glutamate + N Acetyl L 2 amino 6 oxopimelate => 2-Oxoglutarate + N6 Acetyl LL 2 6 diaminopimelate  (cytosol)
   Genes: WP_093855836.1

3. N6 acetyl LL 2 6 diaminoheptanedioate amidohydrolase
   H2O + N6 Acetyl LL 2 6 diaminopimelate <=> LL-2,6-Diaminoheptanedioate + Acetate  (cytosol)
   Genes: WP_093855826.1

4. Ornithine transaminase, EC 2.6.1.13
   2-Oxoglutarate + L Ornithine => L-Glutamate + L-Glutamate 5-semialdehyde  (cytosol)
   Genes: WP_093856360.1

5. Arginase, EC 3.5.3.1
   L-Arginine + H2O => Urea + L Ornithine  (cytosol)
   Genes: WP_093857841.1

6. D alanyl aminopeptidase, EC 3.4.13.22
   D-Alanyl-D-alanine + H2O => 2 D-Alanine  (extracellular space)
   Genes: WP_093855111.1

7. Dihydroxy acid dehydratase  2 3 dihydroxy 3 methylpentanoate
   (R)-2,3-Dihydroxy-3-methylpentanoate => H2O + R 2 Oxo 3 methylpentanoate  (cytosol)

8. Isoleucine dehydrogenase, EC 1.4.1.20, 1.4.1.9
   H2O + L-Isoleucine + NAD+ <=> H+ + NADH + Ammonium + R 2 Oxo 3 methylpentanoate  (cytosol)
   Genes: WP_093856038.1

9. Imidazolonepropionase, EC 3.5.2, 3.5.2.7
   H2O + 4-Imidazolone-5-propanoate => N-Formimidoyl-L-glutamate  (cytosol)
   Genes: WP_093855396.1

10. Formimidoylglutamase, EC 3.5.3.8
   H2O + N-Formimidoyl-L-glutamate => L-Glutamate + Formamide  (cytosol)
   Genes: WP_093855397.1

11. Methylmalonate semialdehyde dehydrogenase  acylating
   CoA + NAD+ + S Methylmalonate semialdehyde => CO2 + NADH + Propanoyl-CoA  (cytosol)

12. O succinylhomoserine lyase  methanethiol, EC 4.2.99.9
   O-Succinyl-L-homoserine + Methanethiol => H+ + L-Methionine + Succinate  (cytosol)

13. L methionine S oxide reductase  H2O2
   Hydrogen peroxide + L-Methionine => H2O + L Methionine S oxide  (cytosol)
   Genes: WP_093857034.1

14. L methionine S oxide reductase  trdrd, EC 1.8.4.13, 1.8.4.14
   Reduced thioredoxin + L Methionine S oxide => H2O + L-Methionine + Oxidized thioredoxin  (cytosol)
   Genes: WP_093857034.1

15. Tryptophanase  L cysteine, EC 4.4.1.1, 4.4.1.28, 4.4.1.8
   L-Cysteine + H2O => H+ + Hydrogen sulfide + Ammonium + Pyruvate  (cytosol)
   Genes: WP_093855364.1